A KEGG organism pathway
Organism: Acinetobacter junii (Prokaryotes > Bacteria > other Gammaproteobacteria > Acinetobacter)
Genes are placed on KEGG's reference pathway by orthology. The organism may not use every step.

Reaction sequence 1:
1. Acetyl-CoA <=> Acetyl phosphate. Acetyl-CoA + Orthophosphate <=> CoA + Acetyl phosphate (R00230, EC 2.3.1.8). Catalysed by phosphate acetyltransferase: BVL33_03790.
2. Acetyl phosphate <=> Acetate. ATP + Acetate <=> ADP + Acetyl phosphate (R00315, EC 2.7.2.1). Catalysed by acetate kinase: BVL33_03795.

Further reactions:
* Taurine => Aminoacetaldehyde + Sulfite. Taurine + 2-Oxoglutarate + Oxygen <=> Sulfite + Aminoacetaldehyde + Succinate + CO2 (R05320, EC 1.14.11.17). Catalysed by taurine dioxygenase: BVL33_06610.

Compounds on the reference map, across all species:
Pyruvate; Acetyl-CoA; L-Glutamate; 2-Oxoglutarate; Acetate; L-Alanine; Acetaldehyde; Sulfite; L-Cysteine; Acetyl phosphate; Taurine; L-Cysteate; Hypotaurine; Sulfoacetaldehyde; 3-Sulfino-L-alanine; Cysteamine; Taurocyamine; N-Phosphotaurocyamine; Taurocholate; 2-Hydroxyethanesulfonate; 5-L-Glutamyl-taurine; Aminoacetaldehyde; Sulfoacetate; Sulfoacetyl-CoA

This pathway is Taurine and hypotaurine metabolism - Acinetobacter junii.
KEGG pathway ajn00430
Class: Metabolism > Metabolism of other amino acids

Modules complete in this genome:
* Phosphate acetyltransferase-acetate kinase pathway, acetyl-CoA => acetate (M00579)

Related pathways:
* Cysteine and methionine metabolism; Cyanoamino acid metabolism; Glutathione metabolism; Pyruvate metabolism; Sulfur metabolism
